LPS lipid A biosynthesis in Pseudomonas protegens CHA0

Class: Bacterial outer membrane biogenesis. Proteins placed by automatic annotation (unreviewed entries).

Member: UDP-N-acetylglucosamine diphosphorylase (EC 2.7.7.23); glucosamine-1-phosphate N-acetyltransferase (EC 2.3.1.157). Genes: glmU (PFLCHA0_c61750, A0A2C9EW45)
  N-acetyl-alpha-D-glucosamine 1-phosphate + UTP + H(+) = UDP-N-acetyl-alpha-D-glucosamine + diphosphate [RHEA:13509]
  alpha-D-glucosamine 1-phosphate + acetyl-CoA = N-acetyl-alpha-D-glucosamine 1-phosphate + CoA + H(+) [RHEA:13725]
Member: UDP-3-O-(3-hydroxymyristoyl)glucosamine N-acyltransferase (EC 2.3.1.191). Genes: lpxD (PFLCHA0_c12060, A0A2C9EHB8)
  a UDP-3-O-[(3R)-3-hydroxyacyl]-alpha-D-glucosamine + a (3R)-hydroxyacyl-[ACP] = a UDP-2-N,3-O-bis[(3R)-3-hydroxyacyl]-alpha-D-glucosamine + holo-[ACP] + H(+) [RHEA:53836]
Member: lipid-A-disaccharide synthase (EC 2.4.1.182). Genes: lpxB (PFLCHA0_c12090, A0A2C9EH72)
  a lipid X + a UDP-2-N,3-O-bis[(3R)-3-hydroxyacyl]-alpha-D-glucosamine = a lipid A disaccharide + UDP + H(+) [RHEA:67828]
